3',5'-cyclic AMP degradation in Dissostichus mawsoni

Class: Purine metabolism. Proteins placed by automatic annotation (unreviewed entries).

Sub-pathway: AMP from 3',5'-cyclic AMP
Step 1 of 1: 3',5'-cyclic-AMP phosphodiesterase (EC 3.1.4.53). Genes: F7725_027839 (A0A7J5XEB5), F7725_027909 (A0A7J5XEJ5), F7725_003264 (A0A7J5Y9P1), F7725_005953 (A0A7J5YWV8), F7725_011660 (A0A7J5ZBL3), F7725_011869 (A0A7J5ZE86)
  3',5'-cyclic AMP + H2O = AMP + H(+) [RHEA:25277]

Not placed at a step:
Other members. Genes: F7725_026520 (A0A7J5X7A8), F7725_015770 (A0A7J5YJC8)
